Csa11g015260 targets
Camelina sativa, PlantRegMap

Method: promoter motif matches that lie in conserved elements or pass the FunTFBS conservation filter

Targets with a functional binding site (FunTFBS) (139):
Csa00535s140, Csa00535s160, Csa01g002510, Csa01g011690, Csa01g015460, Csa01g018470, Csa01g019700, Csa01g023240, Csa01g023250, Csa01g024780, Csa01g036050, Csa02g015680, Csa02g024840, Csa02g024850, Csa02g037190, Csa02g049000, Csa02g051320, Csa02g055300, Csa02g062380, Csa02g075700, Csa03g002340, Csa03g014020, Csa03g014030, Csa03g016880, Csa03g022030,
Csa03g022730, Csa03g024200, Csa03g024210, Csa03g025350, Csa03g028950, Csa03g031520, Csa04g016050, Csa04g030600, Csa04g041700, Csa04g055850, Csa04g065680, Csa05g002450, Csa05g009190, Csa05g080090, Csa05g089300, Csa05g092980, Csa06g030590, Csa06g031080, Csa06g038100, Csa06g053220, Csa07g003850, Csa07g004990, Csa07g015640, Csa07g019760, Csa07g032190,
Csa07g053310, Csa07g056450, Csa07g065590, Csa07g066070, Csa08g035170, Csa08g048950, Csa08g056220, Csa08g061670, Csa09g004620, Csa09g005500, Csa09g005510, Csa09g039560, Csa09g048050, Csa09g077160, Csa09g087570, Csa09g098900, Csa10g001480, Csa10g002280, Csa10g018790, Csa10g023090, Csa10g032780, Csa10g044780, Csa11g007180, Csa11g017510, Csa11g020510,
Csa11g052060, Csa11g065620, Csa11g070310, Csa11g085780, Csa11g088520, Csa11g091740, Csa11g094200, Csa11g094570, Csa12g025880, Csa13g007450, Csa13g017470, Csa13g028390, Csa13g028400, Csa13g056440, Csa14g024210, Csa14g025600, Csa14g025610, Csa14g026430, Csa14g032150, Csa15g020500, Csa15g027290, Csa15g027300, Csa15g084290, Csa16g007380, Csa16g017350,
Csa16g028910, Csa16g030880, Csa16g035290, Csa16g037870, Csa16g042390, Csa16g044960, Csa16g045010, Csa16g056500, Csa17g008820, Csa17g018370, Csa17g026190, Csa17g026200, Csa17g034310, Csa17g054240, Csa17g054250, Csa17g080330, Csa18g003530, Csa18g010410, Csa18g012880, Csa18g020340, Csa18g030130, Csa18g031220, Csa18g034080, Csa18g037250, Csa19g005950,
Csa19g020970, Csa19g021860, Csa19g022650, Csa19g040010, Csa19g043600, Csa20g003020, Csa20g011550, Csa20g021190, Csa20g030650, Csa20g039040, Csa20g039050, Csa20g078300, LAC6, WRKY46
